(R)-pantothenate biosynthesis in Colletotrichum fioriniae PJ7

Class: Cofactor biosynthesis. Proteins placed by automatic annotation (unreviewed entries).

Sub-pathway: (R)-pantoate from 3-methyl-2-oxobutanoate
Step 1 of 2: 3-methyl-2-oxobutanoate hydroxymethyltransferase (EC 2.1.2.11). Genes: CFIO01_05134 (A0A010QE01)
  (6R)-5,10-methylene-5,6,7,8-tetrahydrofolate + 3-methyl-2-oxobutanoate + H2O = 2-dehydropantoate + (6S)-5,6,7,8-tetrahydrofolate [RHEA:11824]

Sub-pathway: (R)-pantothenate from (R)-pantoate and beta-alanine
Step 1 of 1: pantoate--beta-alanine ligase (AMP-forming) (EC 6.3.2.1). Genes: CFIO01_05653 (A0A010R613)
  (R)-pantoate + beta-alanine + ATP = (R)-pantothenate + AMP + diphosphate + H(+) [RHEA:10912]
